Pathway: RNA polymerase - Cryptosporidium parvum
KEGG pathway cpv03020
Organism: Cryptosporidium parvum (Eukaryotes > Protists > Alveolates > Apicomplexans)
Genes are placed on KEGG's reference pathway by orthology. The organism may not use every step.
Class: Genetic Information Processing > Transcription

[Genes]
  cgd7_3720: RNA polymerase beta subunit [K03010; EC 2.7.7.6]
  cgd3_2620: DNA-directed RNA polymerase,possible RNA polymerase A/beta'/A'' subunit, long PHYSPTS repeat [K03006; EC 2.7.7.6]
  cgd1_2710: RNA polymerase II B3 subunit [K03011]
  cgd7_4370: RNA polymerase II [K03008]
  cgd3_4320: hypothetical protein [K03012]
  cgd2_2970: DNA-directed RNA polymerase II [K03015]
  cgd3_1870: DNA-directed RNA polymerase 2 subunit [K03017]
  cgd8_170: DNA-directed RNA polymerase beta subunit [K03021; EC 2.7.7.6]
  cgd6_3290: DNA-directed RNA polymerase III C1 subunit [K03018; EC 2.7.7.6]
  cgd4_3200: hypothetical protein [K03020]
  cgd8_300: RNA polymerase III C5 subunit [K03027]
  RNA polymerase III C34 subunit (cgd6_4580): rpc34p ortholog [K03025]
  cgd1_1960: RPB7 subunit of the RNA polymerase III, OB fold [K03022]
  cgd7_510: RNA polymerase III subunit C11 [K03019]
  cgd7_505: hypothetical protein [K03019]
  cgd1_2770: RNA polymerase 1 beta subunit [K03002; EC 2.7.7.6]
  cgd5_730: DNA-directed RNA polymerase I [K02999; EC 2.7.7.6]
  cgd1_1620: RPB7 like OB fold RNA polymerase subunit [K03004]
  cgd2_980: DNA-directed RNA polymerase 2 [K03013]
  cgd7_4770: DNA-directed RNA polymerase subunit [K03014]
  cgd1_2260: RNA polymerase II B8 subunit [K03016]
  cgd7_3240: transcription activator [K03009]
  cgd4_3260: DNA-directed RNA polymerases I, II, and III 8.3 kda polypeptide [K03007]
